Organism: Sphingomonas endophytica. Proteins placed by automatic annotation (unreviewed entries).

Sub-pathway: sulfite from sulfate
Step 1 of 3: sulfate adenylyltransferase (EC 2.7.7.4). Genes: cysD (NS334_04510, A0A147I716)
  sulfate + ATP + H(+) = adenosine 5'-phosphosulfate + diphosphate [RHEA:18133]
Step 1 of 3: sulfate adenylyltransferase (EC 2.7.7.4); adenylyl-sulfate kinase (EC 2.7.1.25). Genes: cysC (NS334_04515, A0A147I6Q9)
  sulfate + ATP + H(+) = adenosine 5'-phosphosulfate + diphosphate [RHEA:18133]
  adenosine 5'-phosphosulfate + ATP = 3'-phosphoadenylyl sulfate + ADP + H(+) [RHEA:24152]

Pathway: hydrogen sulfide biosynthesis (sulfur metabolism) in Sphingomonas endophytica.
